# Ribosome biogenesis in eukaryotes - Staphylothermus marinus
KEGG pathway smr03008
Organism: Staphylothermus marinus (Prokaryotes > Archaea > Thermoproteota > Staphylothermus)
Derived from the reference map by orthology, which does not show that the pathway is active here.
Class: Genetic Information Processing > Translation

Ribosomes are the cellular factories responsible for making proteins. In eukaryotes, ribosome biogenesis involves the production and correct assembly of four rRNAs and about 80 ribosomal proteins. It requires hundreds of factors not present in the mature particle. In the absence of these proteins, ribosome biogenesis is stalled and cell growth is terminated even under optimal growth conditions. The primary pre-rRNA transcript is assembled into the 90S pre-ribosome, which contains both 40S and 60S assembly factors. Within this complex, the pre-rRNA is cleaved. pre-60S ribosomes are subjected to several sequential processing steps in the nucleoplasm involving numerous assembly intermediates before it is exported to the cytoplasm and matured into the 60S ribosomal subunit. The pre-40S ribosome is matured to the small ribosomal subunit in the cytoplasm by cleavage.

Genes
- Smar_0862: Brix [K14561]
- Smar_1256: rRNA biogenesis protein Nop56/Nop58 [K14564]
- Smar_0644: Nucleolar RNA-binding protein Nop10p [K11130]
- Smar_1081: Suppressor Mra1 [K14568; EC 2.1.1.260]
- Smar_1027: ribonuclease P protein subunit Rpp29 [K03538; EC 3.1.26.5]
- Smar_0855: ribonuclease P protein subunit Rpp14 [K03537; EC 3.1.26.5]
- Smar_0854: RNase P subunit p30 [K03539; EC 3.1.26.5]
- Smar_0934: small GTP-binding protein [K06943]
- Smar_0401: NMD3 [K07562]
- Smar_1104: NMD protein affecting ribosome stability and mRNA decay-like protein [K07562]
- Smar_1088: translation initiation factor 6 (aeIF-6) [K03264]
- Smar_0857: Shwachman-Bodian-Diamond syndrome proteins [K14574]
- Smar_0791: conserved hypothetical protein [K18532; EC 2.7.4.3]
- Smar_1106: protein of unknown function RIO1 [K07178; EC 2.7.11.1]
- Smar_1296: protein of unknown function RIO1 [K07179; EC 2.7.11.1]
